# AT4G10510
Organism: Arabidopsis thaliana

Receptors in cell-cell communication lists:
FLA6 (Fasciclin-like arabinogalactan protein 6): listed by PlantPhoneDB; from STRING